Terpenoid backbone biosynthesis - Lagenorhynchus albirostris (white-beaked dolphin)
KEGG pathway lalb00900
Organism: Lagenorhynchus albirostris (white-beaked dolphin) (Eukaryotes > Animals > Mammals > Artiodactyla)
Projected from a reference pathway through KEGG orthologs, so not all of it need apply to this organism.
Class: Metabolism > Metabolism of terpenoids and polyketides

[C5 isoprenoid biosynthesis, mevalonate pathway (module M00095, complete in this genome)]
Step 1: Acetyl-CoA <=> Acetoacetyl-CoA. 2 Acetyl-CoA <=> CoA + Acetoacetyl-CoA (R00238, EC 2.3.1.9). Catalysed by acetyl-CoA C-acetyltransferase: ACAT1 (132526281), ACAT2 (132530256).
Step 2: Acetoacetyl-CoA + Acetyl-CoA => (S)-3-Hydroxy-3-methylglutaryl-CoA. (S)-3-Hydroxy-3-methylglutaryl-CoA + CoA <=> Acetyl-CoA + H2O + Acetoacetyl-CoA (R01978, EC 2.3.3.10). Catalysed by hydroxymethylglutaryl-CoA synthase: HMGCS2 (132516440), HMGCS1 (132516802).
Step 3: (S)-3-Hydroxy-3-methylglutaryl-CoA => (R)-Mevalonate. (R)-Mevalonate + CoA + 2 NADP+ <=> (S)-3-Hydroxy-3-methylglutaryl-CoA + 2 NADPH + 2 H+ (R02082, EC 1.1.1.34). Catalysed by hydroxymethylglutaryl-CoA reductase (NADPH): HMGCR (132516896).
Step 4: (R)-Mevalonate => (R)-5-Phosphomevalonate. ATP + (R)-Mevalonate <=> ADP + (R)-5-Phosphomevalonate (R02245, EC 2.7.1.36). Catalysed by mevalonate kinase: MVK (132504066).
Step 5: (R)-5-Phosphomevalonate => (R)-5-Diphosphomevalonate. ATP + (R)-5-Phosphomevalonate <=> ADP + (R)-5-Diphosphomevalonate (R03245, EC 2.7.4.2). Catalysed by phosphomevalonate kinase: PMVK (132513168).
Step 6: (R)-5-Diphosphomevalonate => Isopentenyl diphosphate. ATP + (R)-5-Diphosphomevalonate <=> ADP + Orthophosphate + Isopentenyl diphosphate + CO2 (R01121, EC 4.1.1.33). Catalysed by diphosphomevalonate decarboxylase: MVD (132509245).
Step 7: Isopentenyl diphosphate <=> Dimethylallyl diphosphate (R01123, EC 5.3.3.2). Catalysed by isopentenyl-diphosphate Delta-isomerase: IDI1 (132524476).

[C10-C20 isoprenoid biosynthesis, non-plant eukaryotes (module M00367, complete in this genome)]
Step 1: Dimethylallyl diphosphate + Isopentenyl diphosphate => Geranyl diphosphate. Dimethylallyl diphosphate + Isopentenyl diphosphate <=> Diphosphate + Geranyl diphosphate (R01658, EC 2.5.1.1). Catalysed by farnesyl diphosphate synthase: FDPS (132512809), 132520755; geranylgeranyl diphosphate synthase, type III: GGPS1 (132507298), 132513887.
Step 2: Geranyl diphosphate + Isopentenyl diphosphate => trans,trans-Farnesyl diphosphate. Geranyl diphosphate + Isopentenyl diphosphate <=> Diphosphate + trans,trans-Farnesyl diphosphate (R02003, EC 2.5.1.10). Catalysed by farnesyl diphosphate synthase: FDPS, 132520755; geranylgeranyl diphosphate synthase, type III: GGPS1, 132513887.
Step 3: trans,trans-Farnesyl diphosphate + Isopentenyl diphosphate => Geranylgeranyl diphosphate. trans,trans-Farnesyl diphosphate + Isopentenyl diphosphate <=> Diphosphate + Geranylgeranyl diphosphate (R02061, EC 2.5.1.29). Catalysed by geranylgeranyl diphosphate synthase, type III: GGPS1, 132513887.

[Further reactions]
* trans,trans-Farnesyl diphosphate => ditrans,polycis-Polyprenyl diphosphate. trans,trans-Farnesyl diphosphate + n Isopentenyl diphosphate <=> ditrans,polycis-Polyprenyl diphosphate + n Diphosphate (R05556, EC 2.5.1.87). Catalysed by ditrans,polycis-polyprenyl diphosphate synthase: DHDDS (132515075); dehydrodolichyl diphosphate syntase complex subunit NUS1: 132528020, NUS1 (132530736).
* trans,trans-Farnesyl diphosphate => all-trans-Decaprenyl diphosphate. trans,trans-Farnesyl diphosphate + 7 Isopentenyl diphosphate <=> all-trans-Decaprenyl diphosphate + 7 Diphosphate (R09249, EC 2.5.1.91). Catalysed by decaprenyl-diphosphate synthase subunit 1: PDSS1 (132526368); decaprenyl-diphosphate synthase subunit 2: PDSS2 (132530563).
* trans,trans-Farnesyl diphosphate => S-Farnesyl protein. trans,trans-Farnesyl diphosphate + Protein-cysteine <=> S-Farnesyl protein + Diphosphate (R09844, EC 2.5.1.58). Catalysed by protein farnesyltransferase subunit beta: FNTB (132515148); protein farnesyltransferase/geranylgeranyltransferase type-1 subunit alpha: FNTA (132512561).
* S-Farnesyl protein => Protein C-terminal S-farnesyl-L-cysteine. S-Farnesyl protein + H2O <=> Protein C-terminal S-farnesyl-L-cysteine + Peptide (R09845, EC 3.4.24.84). Catalysed by STE24 endopeptidase: ZMPSTE24 (132514901); intramembrane prenyl-peptidase: RCE1 (132525587).
* Protein C-terminal S-farnesyl-L-cysteine => Protein C-terminal S-farnesyl-L-cysteine methyl ester. S-Adenosyl-L-methionine + Protein C-terminal S-farnesyl-L-cysteine <=> S-Adenosyl-L-homocysteine + Protein C-terminal S-farnesyl-L-cysteine methyl ester (R04496, EC 2.1.1.100). Catalysed by protein-S-isoprenylcysteine O-methyltransferase: ICMT (132515288).
* Farnesylcysteine => 2-trans,6-trans-Farnesal. Farnesylcysteine + Oxygen + H2O <=> 2-trans,6-trans-Farnesal + L-Cysteine + Hydrogen peroxide (R09562, EC 1.8.3.5, 1.8.3.6). Catalysed by prenylcysteine oxidase / farnesylcysteine lyase: PCYOX1 (132531021).

[Modules complete in this genome]
* C10-C20 isoprenoid biosynthesis, non-plant eukaryotes (M00367)
* C5 isoprenoid biosynthesis, mevalonate pathway (M00095)
